# Mycolic acid biosynthesis - Paroceanicella profunda
KEGG pathway ppru00074
Organism: Paroceanicella profunda (Prokaryotes > Bacteria > Alphaproteobacteria > Paroceanicella)
Genes are placed on KEGG's reference pathway by orthology. The organism may not use every step.
Class: Metabolism > Lipid metabolism

Mycolic acids are alpha-alkyl, beta-hydroxy long-chain fatty acids, which are essential components of the cell walls of mycobacteria and related bacteria such as Nocardia and Rhodococcus. The structures of mycolic acids are composed of a meromycolic chain and an alpha-branch. Functional groups and carbon chain lengths vary depending on the genus, species and strain levels of bacteria. Corynebacteria also synthesize mycolic acids, called corynomycolic acids, which are shorter and less modified than mycobacterial mycolic acids. In mycobacteria, the biosynthetic pathway starts with de novo synthesis and elongation of fatty acids by FAS I and FAS II, respectively. FAS II products undergo further elongation, desaturation and modification to produce meromycolic acids, while carboxylation of very-long-chain acyl-CoA further elongated by FAS I yields carboxyacyl-CoA (alpha-branch). Mycolic beta-ketoester formed by condensation of the activated meromycolic chain and the carboxylated acyl chain, upon reduction, leads to the mature mycolate, TMM (trehalose monomycolate). Mycolyltransferase (Ag85) then catalyzes the transfer of a mycolate from TMM to the cell wall arabinogalactan and to other TMMs to form mAGP and TDM (trehalose dimycolate), respectively.

[Reactions]
* Malonyl-CoA + Acyl-carrier protein => Malonyl-[acyl-carrier protein]. Malonyl-CoA + Acyl-carrier protein <=> CoA + Malonyl-[acyl-carrier protein] (R01626, EC 2.3.1.39). Catalysed by [acyl-carrier-protein] S-malonyltransferase: fabD (FDP22_15650).
* Apo-[acyl-carrier protein] => Acyl-carrier protein. CoA + Apo-[acyl-carrier protein] <=> Adenosine 3',5'-bisphosphate + Acyl-carrier protein (R01625, EC 2.7.8.7). Catalysed by holo-[acyl-carrier protein] synthase: FDP22_10560; enterobactin synthetase component D / holo-[acyl-carrier protein] synthase: FDP22_21310.

[Other genes on the map]
* FDP22_14680: acyl carrier protein [K02078]
* FDP22_15640: acyl carrier protein [K02078]
* FDP22_22025: acyl carrier protein [K02078]

[Compounds on the reference map, across all species]
Acetyl-CoA; D-Glucose; Malonyl-CoA; Acyl-carrier protein; alpha,alpha-Trehalose; Malonyl-[acyl-carrier protein]; Long-chain acyl-CoA; Apo-[acyl-carrier protein]; Long-chain acyl-[acyl-carrier protein]; Very-long-chain acyl-CoA; Glucose monomycolate; Very-long-chain alpha-carboxyacyl-CoA; Long-chain 3-oxoacyl-[acyl-carrier protein]; Long-chain (3R)-3-hydroxyacyl-[acyl-carrier protein]; Long-chain trans-2-enoyl-[acyl-carrier protein]; Very-long-chain acyl-[acyl-carrier protein]; Very-long-chain 3-oxoacyl-[acyl-carrier protein]; Very-long-chain (3R)-3-hydroxyacyl-[acyl-carrier protein]; Very-long-chain trans-2-enoyl-[acyl-carrier protein]; Ultra-long-chain mono-unsaturated acyl-[acyl-carrier protein]; Ultra-long-chain mono-unsaturated 3-oxo-fatty acyl-[acyl-carrier protein]; Ultra-long-chain mono-unsaturated (3R)-3-hydroxyacyl-[acyl-carrier protein]; Ultra-long-chain mono-unsaturated trans-2-enoyl-[acyl-carrier protein]; Ultra-long-chain di-unsaturated acyl-[acyl-carrier protein]; Ultra-long-chain di-unsaturated 3-oxo-fatty acyl-[acyl-carrier protein]; Ultra-long-chain di-unsaturated (3R)-3-hydroxyacyl-[acyl-carrier protein]; Ultra-long-chain di-unsaturated trans-2-enoyl-[acyl-carrier protein]; Meromycolic acid; Meromycoloyl-[acp Pks13]; Trehalose mycolic-beta-ketoester; Trehalose monomycolate; Trehalose dimycolate; Mycolic acid; mAGP

[Related pathways]
* Fatty acid biosynthesis; Starch and sucrose metabolism
